Organism: Bacterioplanoides SCSIO 12839, genome GCF_024397975.1 (Gammaproteobacteria); 8 of 9 orthologous groups of one pathway present.

- UbiC, Chorismate lyase (COG3161; EC 4.1.3.40): KFF03_RS15850 (WP_255857893.1, 189 aa)
  chorismate = 4-hydroxybenzoate + pyruvate
- UbiA, 4-hydroxybenzoate polyprenyltransferase (COG0382; EC 2.5.1.39): KFF03_RS15855 (WP_255857894.1, 303 aa)
  an all-trans-polyprenyl diphosphate + 4-hydroxybenzoate = a 4-hydroxy-3-(all-trans-polyprenyl)benzoate + diphosphate
- UbiD, 3-polyprenyl-4-hydroxybenzoate decarboxylase catalytic subunit (COG0043; EC 4.1.1.98): KFF03_RS17205 (WP_255858152.1, 487 aa)
  a 4-hydroxy-3-(all-trans-polyprenyl)benzoate + H(+) = a 2-(all-trans-polyprenyl)phenol + CO2
- UbiX, 3-polyprenyl-4-hydroxybenzoate decarboxylase partner subunit (COG0163; EC 2.5.1.129): KFF03_RS13225 (WP_255857397.1, 213 aa)
  dimethylallyl phosphate + FMNH2 = prenylated FMNH2 + phosphate
- UbiH, 2-polyprenyl-6-methoxyphenol hydroxylase (COG0654; EC 1.14.13.240): KFF03_RS11945 (WP_255857149.1, 397 aa), KFF03_RS16910 (WP_255858097.1, 412 aa), KFF03_RS16915 (WP_255858098.1, 408 aa)
  a 2-(all-trans-polyprenyl)phenol + NADPH + O2 + H(+) = a 3-(all-trans-polyprenyl)benzene-1,2-diol + NADP(+) + H2O
- AarF, Probable protein kinase of UbiI (COG0661): KFF03_RS00455 (WP_255858327.1, 550 aa)
- UbiG, 2-polyprenyl-6-hydroxyphenol methylase (COG2227; EC 2.1.1.222): KFF03_RS03160 (WP_255858850.1, 636 aa), KFF03_RS06175 (WP_255859738.1, 238 aa), KFF03_RS15520 (WP_255857826.1, 259 aa), KFF03_RS15990 (WP_255857921.1, 321 aa), KFF03_RS16020 (WP_255857927.1, 210 aa)
  a 3-(all-trans-polyprenyl)benzene-1,2-diol + S-adenosyl-L-methionine = a 2-methoxy-6-(all-trans-polyprenyl)phenol + S-adenosyl-L-homocysteine + H(+)
- COQ7, Demethoxyubiquinone hydroxylase (COG2941; EC 1.14.99.60): KFF03_RS14580 (WP_255857647.1, 213 aa)
  a 5-methoxy-2-methyl-3-(all-trans-polyprenyl)benzene-1,4-diol + AH2 + O2 = a 3-demethylubiquinol + A + H2O
Not found in this genome: COQ4 (COG5031)

Pathway or system: Ubiquinone biosynthesis.
